S-adenosyl-L-methionine biosynthesis in Halodesulfovibrio spirochaetisodalis

Class: Amino-acid biosynthesis. Proteins placed by automatic annotation (unreviewed entries).

Sub-pathway: S-adenosyl-L-methionine from L-methionine
Step 1 of 1: methionine adenosyltransferase (EC 2.5.1.6). Genes: metK (SP90_00165, A0A1B7XQA6)
  L-methionine + ATP + H2O = S-adenosyl-L-methionine + phosphate + diphosphate [RHEA:21080]
